Organism: Phyllostachys edulis
Source: MapMan bin assignment (PLAZA 5.0)

Genes assigned to this bin (18):
PH02Gene39781, PH02Gene38901, PH02Gene40234, PH02Gene42340, PH02Gene27872, PH02Gene07799, PH02Gene12764, PH02Gene16667, PH02Gene34067, PH02Gene03505, PH02Gene13781, PH02Gene33859, PH02Gene09300, PH02Gene42296, PH02Gene12520, PH02Gene05131, PH02Gene02713, PH02Gene31519

MapMan bin: Protein homeostasis > proteolysis > serine-type peptidase activities > S16-class protease (LON)
Identifier: 19.4.2.4
Parent bin: Protein homeostasis > proteolysis > serine-type peptidase activities
